# Protein modification > hydroxylation

Organism: Chlamydomonas reinhardtii
Source: MapMan bin assignment (PLAZA 5.0)

Protein modification > hydroxylation > prolyl hydroxylase (15):
CHLRE_02g081600v5, CHLRE_03g179500v5, CHLRE_01g014650v5, CHLRE_10g424900v5, CHLRE_05g244700v5, CHLRE_11g481200v5, CHLRE_14g626200v5, CHLRE_10g443050v5, CHLRE_08g369300v5, CHLRE_04g217931v5, CHLRE_10g428500v5, CHLRE_03g160200v5, CHLRE_02g084450v5, CHLRE_10g459900v5, CHLRE_02g084400v5

Identifier: 18.9
Parent bin: Protein modification
Child terms with annotated genes: Protein modification > hydroxylation > prolyl hydroxylase (15)
